Chorismate biosynthesis in Reyranella soli

Class: Metabolic intermediate biosynthesis. Proteins placed by automatic annotation (unreviewed entries).

Sub-pathway: chorismate from D-erythrose 4-phosphate and phosphoenolpyruvate
Step 2 of 7: 3-dehydroquinate synthase (EC 4.2.3.4). Genes: aroB (RSO01_72580, A0A512NME3)
  7-phospho-2-dehydro-3-deoxy-D-arabino-heptonate = 3-dehydroquinate + phosphate [RHEA:21968]
Step 3 of 7: 3-dehydroquinate dehydratase (EC 4.2.1.10). Genes: aroQ_1 (RSO01_09100, A0A512N439), aroQ_2 (RSO01_21950, A0A512N7R9), aroQ_3 (RSO01_40960, A0A512NDA5)
  3-dehydroquinate = 3-dehydroshikimate + H2O [RHEA:21096]
Step 4 of 7: shikimate dehydrogenase (NADP(+)) (EC 1.1.1.25). Genes: aroE_1 (RSO01_67160, A0A512NKS6), aroE_2 (RSO01_87990, A0A512NRR3)
  shikimate + NADP(+) = 3-dehydroshikimate + NADPH + H(+) [RHEA:17737]
Step 5 of 7: shikimate kinase (EC 2.7.1.71). Genes: aroK (RSO01_72570, A0A512NMB5)
  shikimate + ATP = 3-phosphoshikimate + ADP + H(+) [RHEA:13121]
Step 6 of 7: 3-phosphoshikimate 1-carboxyvinyltransferase (EC 2.5.1.19). Genes: aroA_1 (RSO01_41170, A0A512NDC6), aroA_2 (RSO01_73420, A0A512NMK6)
  3-phosphoshikimate + phosphoenolpyruvate = 5-O-(1-carboxyvinyl)-3-phosphoshikimate + phosphate [RHEA:21256]
Step 7 of 7: chorismate synthase (EC 4.2.3.5). Genes: aroC (RSO01_34460, A0A512NBF2)
  5-O-(1-carboxyvinyl)-3-phosphoshikimate = chorismate + phosphate [RHEA:21020]
